Organism: Rhizobium sophorae. Proteins placed by automatic annotation (unreviewed entries).

Sub-pathway: glycine from L-serine
Step 1 of 1: glycine hydroxymethyltransferase (EC 2.1.2.1). Genes: glyA (G9X64_10565, A0A7Y3WDY1)
  (6R)-5,10-methylene-5,6,7,8-tetrahydrofolate + glycine + H2O = (6S)-5,6,7,8-tetrahydrofolate + L-serine [RHEA:15481]

Pathway: glycine biosynthesis (amino-acid biosynthesis) in Rhizobium sophorae.
